Glycerol degradation via glycerol kinase pathway in Nitrococcus mobilis Nb-231

Class: Polyol metabolism. Proteins placed by automatic annotation (unreviewed entries).

Sub-pathway: sn-glycerol 3-phosphate from glycerol
Step 1 of 1: glycerol kinase (EC 2.7.1.30). Genes: glpK (NB231_14473, A4BL45)
  glycerol + ATP = sn-glycerol 3-phosphate + ADP + H(+) [RHEA:21644]
